Type IV secretion system in Xanthomonas oryzae pv. oryzae PXO99A

Genome GCF_000019585.2 (Gammaproteobacteria); 1 of 18 orthologous groups present.

- VirJ, Type IV secretion/DNA transfer system protein VirJ (COG3946): PXO_RS09025 (WP_011259340.1, 420 aa), PXO_RS14210 (WP_011258647.1, 456 aa)
Not found in this genome: VirB1 (COG6031), VirB2 (COG3838), VirB3 (COG3702), VirB4 (COG3451), VirB5 (COG6032), VirB6 (COG3704), VirB7 (COG6033), VirB8 (COG3736), VirB9 (COG3504), VirB10 (COG2948), VirB11 (COG0630), VirD2 (COG3843), VirD4 (COG3505), TraF (COG4959), TrbD (COG5268), TrbF (COG3701), TrbL (COG3846)
